Organism: Ictalurus furcatus. Proteins placed by automatic annotation (unreviewed entries).

Member: aldose 1-epimerase (EC 5.1.3.3). Genes: GALM (E3TCZ2)
  alpha-D-glucose = beta-D-glucose [RHEA:10264]
  alpha-D-galactose = beta-D-galactose [RHEA:28675]

Pathway: galactose metabolism (carbohydrate metabolism) in Ictalurus furcatus.
